A KEGG organism pathway
Organism: Catellatospora sp. IY07-71 (Prokaryotes > Bacteria > Actinomycetota > Catellatospora)
Derived from the reference map by orthology, which does not show that the pathway is active here.

[Reaction sequence 1]
1) L-Ornithine <=> L-Glutamate 5-semialdehyde. L-Ornithine + 2-Oxoglutarate <=> L-Glutamate 5-semialdehyde + L-Glutamate (R00667, EC 2.6.1.13). Catalysed by ornithine--oxo-acid transaminase: CS0771_20970.
2) L-Glutamate 5-semialdehyde <=> (S)-1-Pyrroline-5-carboxylate. L-Glutamate 5-semialdehyde <=> (S)-1-Pyrroline-5-carboxylate + H2O (R03314). Non-enzymatic.
3) (S)-1-Pyrroline-5-carboxylate <=> L-Proline. L-Proline + NAD+ <=> (S)-1-Pyrroline-5-carboxylate + NADH + H+ (R01248, EC 1.5.1.2). Catalysed by pyrroline-5-carboxylate reductase: proC (CS0771_74150). Alternatively: L-Proline + NADP+ <=> (S)-1-Pyrroline-5-carboxylate + NADPH + H+ (R01251, EC 1.5.1.2). Catalysed by pyrroline-5-carboxylate reductase: proC.
4) L-Proline => (S)-1-Pyrroline-5-carboxylate. L-Proline + Quinone <=> (S)-1-Pyrroline-5-carboxylate + Hydroquinone (R01253, EC 1.5.5.2). Catalysed by proline dehydrogenase: putA_2 (CS0771_08650).

[Reaction sequence 2]
1) L-Arginine => L-Ornithine. L-Arginine + H2O <=> L-Ornithine + Urea (R00551, EC 3.5.3.1). Catalysed by arginase: CS0771_50120, CS0771_52460, argI2 (CS0771_22090). Alternatively: L-Arginine + 2 H2O <=> L-Ornithine + CO2 + 2 Ammonia (R13308, EC 3.5.3.27). Catalysed by arginine dihydrolase: CS0771_20980, CS0771_17560.
2) L-Ornithine => Putrescine. L-Ornithine <=> Putrescine + CO2 (R00670, EC 4.1.1.17). Catalysed by ornithine decarboxylase: CS0771_35110.

[Reaction sequence 3]
1) L-Glutamate => L-Glutamyl 5-phosphate. ATP + L-Glutamate <=> ADP + L-Glutamyl 5-phosphate (R00239, EC 2.7.2.11). Catalysed by glutamate 5-kinase: proB (CS0771_08000).
2) L-Glutamyl 5-phosphate => L-Glutamate 5-semialdehyde. L-Glutamate 5-semialdehyde + Orthophosphate + NADP+ <=> L-Glutamyl 5-phosphate + NADPH + H+ (R03313, EC 1.2.1.41). Catalysed by glutamate-5-semialdehyde dehydrogenase: proA (CS0771_08010).
3) L-Glutamate 5-semialdehyde <=> (S)-1-Pyrroline-5-carboxylate. L-Glutamate 5-semialdehyde <=> (S)-1-Pyrroline-5-carboxylate + H2O (R03314). Non-enzymatic.
4) (S)-1-Pyrroline-5-carboxylate <=> L-Proline. Reaction R01251 (proC), as in step 3 of reaction sequence 1.

[Reaction sequence 4 (genes listed for only part of it)]
1) Putrescine => N-Acetylputrescine. Reaction R01156. No gene is listed for this step.
2) N-Acetylputrescine => N4-Acetylaminobutanal. N-Acetylputrescine + H2O + Oxygen <=> N4-Acetylaminobutanal + Ammonia + Hydrogen peroxide (R04025, EC 1.4.3.4). Catalysed by monoamine oxidase: CS0771_56160, CS0771_15320, CS0771_39850.
3) N4-Acetylaminobutanal => 4-Acetamidobutanoate. N4-Acetylaminobutanal + NAD+ + H2O <=> 4-Acetamidobutanoate + NADH + H+ (R05050, EC 1.2.1.3). Catalysed by aldehyde dehydrogenase (NAD+): CS0771_75990, CS0771_18580.
4) 4-Acetamidobutanoate => 4-Aminobutanoate. Reaction R01987. No gene is listed for this step.

[Further reactions]
  Agmatine => Putrescine. Agmatine + H2O <=> Putrescine + Urea (R01157, EC 3.5.3.11). Catalysed by agmatinase: CS0771_53130.
  L-Arginine <=> Guanidinoacetate. L-Arginine + Glycine <=> L-Ornithine + Guanidinoacetate (R00565, EC 2.1.4.1). Catalysed by glycine amidinotransferase: CS0771_62090.
  L-Glutamate 5-semialdehyde => L-Glutamate. L-Glutamate 5-semialdehyde + NADP+ + H2O <=> L-Glutamate + NADPH + H+ (R13148, EC 1.2.1.88). Catalysed by 1-pyrroline-5-carboxylate dehydrogenase: putA_1 (CS0771_04160).
  N(omega)-Hydroxyarginine => Nitric oxide. 2 N(omega)-Hydroxyarginine + Reduced flavodoxin + 2 Oxygen <=> 2 L-Citrulline + 2 Nitric oxide + Oxidized flavodoxin + 2 H2O (R11713, EC 1.14.14.47). Catalysed by nitric-oxide synthase, bacterial: CS0771_26370.
  4-Guanidinobutanamide => 4-Guanidinobutanoate. 4-Guanidinobutanamide + H2O <=> 4-Guanidinobutanoate + Ammonia (R03180, EC 3.5.1.4). Catalysed by amidase: amiB2 (CS0771_05040), CS0771_30360.
  4-Aminobutanoate => 4-Guanidinobutanoate. L-Arginine + 4-Aminobutanoate <=> L-Ornithine + 4-Guanidinobutanoate (R01989, EC 2.1.4.1). Catalysed by glycine amidinotransferase: CS0771_62090.
  L-Arginine => N(omega)-Hydroxyarginine. 2 L-Arginine + 2 Reduced flavodoxin + 2 Oxygen <=> 2 N(omega)-Hydroxyarginine + 2 Oxidized flavodoxin + 2 H2O (R11712, EC 1.14.14.47). Catalysed by nitric-oxide synthase, bacterial: CS0771_26370.
  4-Aminobutyraldehyde => 4-Aminobutanoate. 4-Aminobutyraldehyde + NADP+ + H2O <=> 4-Aminobutanoate + NADPH + H+ (R01986, EC 1.2.1.3). Catalysed by aldehyde dehydrogenase (NAD+): CS0771_75990, CS0771_18580.
  4-Aminobutyraldehyde => 4-Aminobutanoate. 4-Aminobutyraldehyde + NAD+ + H2O <=> 4-Aminobutanoate + NADH + H+ (R02549, EC 1.2.1.3). Catalysed by aldehyde dehydrogenase (NAD+): CS0771_75990, CS0771_18580.
  Putrescine => N-Acetylputrescine. Acetyl-CoA + Putrescine <=> CoA + N-Acetylputrescine (R01154, EC 2.3.1.57). Catalysed by diamine N-acetyltransferase: bltD (CS0771_41170).
  Creatinine => N-Methylhydantoin. Creatinine + H2O <=> N-Methylhydantoin + Ammonia (R02922, EC 3.5.4.21). Catalysed by cytosine/creatinine deaminase: codA (CS0771_68700).
  L-Glutamate 5-semialdehyde => L-Glutamate. L-Glutamate 5-semialdehyde + NAD+ + H2O <=> L-Glutamate + NADH + H+ (R00245, EC 1.2.1.88). Catalysed by 1-pyrroline-5-carboxylate dehydrogenase: putA_1.
  (S)-1-Pyrroline-5-carboxylate => L-Glutamate. (S)-1-Pyrroline-5-carboxylate + NAD+ + 2 H2O <=> L-Glutamate + NADH + H+ (R00707, EC 1.2.1.88). Catalysed by 1-pyrroline-5-carboxylate dehydrogenase: putA_1.
  L-1-Pyrroline-3-hydroxy-5-carboxylate => Hydroxyproline. Hydroxyproline + NAD+ <=> L-1-Pyrroline-3-hydroxy-5-carboxylate + NADH + H+ (R03291, EC 1.5.1.2). Catalysed by pyrroline-5-carboxylate reductase: proC.
  L-1-Pyrroline-3-hydroxy-5-carboxylate => Hydroxyproline. Hydroxyproline + NADP+ <=> L-1-Pyrroline-3-hydroxy-5-carboxylate + NADPH + H+ (R03293, EC 1.5.1.2). Catalysed by pyrroline-5-carboxylate reductase: proC.
  L-4-Hydroxyglutamate semialdehyde => L-erythro-4-Hydroxyglutamate. L-erythro-4-Hydroxyglutamate + NADH + H+ <=> L-4-Hydroxyglutamate semialdehyde + NAD+ + H2O (R05051, EC 1.2.1.88). Catalysed by 1-pyrroline-5-carboxylate dehydrogenase: putA_1.
  L-1-Pyrroline-3-hydroxy-5-carboxylate => L-erythro-4-Hydroxyglutamate. L-1-Pyrroline-3-hydroxy-5-carboxylate + NAD+ + 2 H2O <=> L-erythro-4-Hydroxyglutamate + NADH + H+ (R04444, EC 1.2.1.88). Catalysed by 1-pyrroline-5-carboxylate dehydrogenase: putA_1.
  L-1-Pyrroline-3-hydroxy-5-carboxylate => L-erythro-4-Hydroxyglutamate. L-1-Pyrroline-3-hydroxy-5-carboxylate + NADP+ + 2 H2O <=> L-erythro-4-Hydroxyglutamate + NADPH + H+ (R04445, EC 1.2.1.88). Catalysed by 1-pyrroline-5-carboxylate dehydrogenase: putA_1.
  D-Proline => 1-Pyrroline-2-carboxylate. D-Proline + Oxygen <=> 1-Pyrroline-2-carboxylate + Hydrogen peroxide (R02894, EC 1.4.3.3). Catalysed by D-amino-acid oxidase: CS0771_48120.
  Peptide => L-Proline. Peptide + H2O <=> L-Proline + Peptide (R00135, EC 3.4.11.5). Catalysed by proline iminopeptidase: CS0771_55790, pip (CS0771_29730).

This pathway is Arginine and proline metabolism - Catellatospora sp. IY07-71.
KEGG pathway cati00330
Class: Metabolism > Amino acid metabolism

[Modules complete in this genome]
  Polyamine biosynthesis, arginine => ornithine => putrescine (M00134)
  GABA biosynthesis, eukaryotes, putrescine => GABA (M00135)
  Proline biosynthesis, glutamate => proline (M00015)
  Proline degradation, proline => glutamate (M00970)
  Proline metabolism (M00972)
